Organism: Thalassolituus oleivorans MIL-1, genome GCF_000355675.1 (Gammaproteobacteria); 2 of 2 orthologous groups of one pathway present.

- AdhE, Succinate-semialdehyde dehydrogenase (COG1012; EC 1.2.1.16): TOL_RS01080 (WP_015485412.1, 480 aa), TOL_RS06855 (WP_015486579.1, 483 aa), TOL_RS07325 (WP_015486678.1, 453 aa), TOL_RS07515 (WP_015486718.1, 529 aa), TOL_RS13365 (WP_041588506.1, 476 aa), TOL_RS15805 (WP_015488372.1, 506 aa)
  (1) succinate semialdehyde + NADP(+) + H2O = succinate + NADPH + 2 H(+). (2) succinate semialdehyde + NAD(+) + H2O = succinate + NADH + 2 H(+)
- PutA, Proline dehydrogenase (COG0506; EC 1.5.5.2): TOL_RS09880 (WP_015487179.1, 1073 aa)
  L-proline + a quinone = (S)-1-pyrroline-5-carboxylate + a quinol + H(+)

Pathway or system: Proline degradation.
